UDP-alpha-D-glucuronate biosynthesis in Jeotgalibaca ciconiae

Class: Nucleotide-sugar biosynthesis. Proteins placed by automatic annotation (unreviewed entries).

Sub-pathway: UDP-alpha-D-glucuronate from UDP-alpha-D-glucose
Step 1 of 1: UDP-glucose 6-dehydrogenase (EC 1.1.1.22). Genes: EJN90_09930 (A0A3Q9BL37)
  UDP-alpha-D-glucose + 2 NAD(+) + H2O = UDP-alpha-D-glucuronate + 2 NADH + 3 H(+) [RHEA:23596]
